Organism: Oryza brachyantha
Source: MapMan bin assignment (PLAZA 5.0)

Regulatory factor (2):
LOC102704577, LOC102717842

Regulatory factor (9):
- LOC102711321 (protein CURVATURE THYLAKOID 1A, chloroplastic)
- LOC102720296 (protein CURVATURE THYLAKOID 1C, chloroplastic)
- OB02G40290
- OB06G17030
- OB06G19310
- OB07G19870
- OB08G23020
- OB09G19790
- OB10G24060

MapMan bin: Photosynthesis > photophosphorylation > photosystem II > photosynthetic acclimation > thylakoid grana stacking
Identifier: 1.1.1.5.4
Parent bin: Photosynthesis > photophosphorylation > photosystem II > photosynthetic acclimation
Child terms with annotated genes: Photosynthesis > photophosphorylation > photosystem II > photosynthetic acclimation > thylakoid grana stacking > regulatory factor (RIQ) (2); Photosynthesis > photophosphorylation > photosystem II > photosynthetic acclimation > thylakoid grana stacking > regulatory factor (CURT) (9)
